Protoheme biosynthesis in Sphingobacterium corticibacter

Class: Porphyrin-containing compound metabolism. Proteins placed by automatic annotation (unreviewed entries).

Sub-pathway: protoheme from protoporphyrin-IX
Step 1 of 1: protoporphyrin ferrochelatase (EC 4.98.1.1); coproporphyrin ferrochelatase (EC 4.99.1.9). Genes: hemH (DC487_06270, A0A2T8HJB7)
  heme b + 2 H(+) = protoporphyrin IX + Fe(2+) [RHEA:22584]
  Fe-coproporphyrin III + 2 H(+) = coproporphyrin III + Fe(2+) [RHEA:49572]
